Jph4
Organism: Mus musculus (translated from human by orthology)
Evidence: text mining, prediction, high-throughput screens or automatic expansion of pathway diagrams; not curated as such by hand
Identifier: Q80WT0
Protein name: Junctophilin-4

Text-mined or predicted regulation:
- Transcription factors without a cited paper, each regulates transcription of Jph4: Cebpa, Ctcf, Egr1, Fos, Foxa1, Gata2, Gata3, Hnf4a [PAZAR, DoRothEA confidence D]; Mbd2 [ReMap, DoRothEA confidence D]; Sp1, Srebf1, Tcf12, Zbtb33 [ENCODE-proximal]